L-histidine biosynthesis in Acinetobacter kyonggiensis

Class: Amino-acid biosynthesis. Proteins placed by automatic annotation (unreviewed entries).

Sub-pathway: L-histidine from 5-phospho-alpha-D-ribose 1-diphosphate
Step 1 of 9: ATP phosphoribosyltransferase (EC 2.4.2.17). Genes: hisG (SAMN05421643_11949, A0A1H3LR58)
  1-(5-phospho-beta-D-ribosyl)-ATP + diphosphate = 5-phospho-alpha-D-ribose 1-diphosphate + ATP [RHEA:18473]
Step 3 of 9: phosphoribosyl-AMP cyclohydrolase (EC 3.5.4.19); phosphoribosyl-ATP diphosphatase (EC 3.6.1.31). Genes: hisI (SAMN05421643_101261, A0A1H3FTT1)
  1-(5-phospho-beta-D-ribosyl)-5'-AMP + H2O = 1-(5-phospho-beta-D-ribosyl)-5-[(5-phospho-beta-D-ribosylamino)methylideneamino]imidazole-4-carboxamide [RHEA:20049]
  1-(5-phospho-beta-D-ribosyl)-ATP + H2O = 1-(5-phospho-beta-D-ribosyl)-5'-AMP + diphosphate + H(+) [RHEA:22828]
Step 4 of 9: 1-(5-phosphoribosyl)-5-[(5-phosphoribosylamino)methylideneamino]imidazole-4-carboxamide isomerase (EC 5.3.1.16). Genes: hisA (SAMN05421643_10928, A0A1H3JEZ5)
  1-(5-phospho-beta-D-ribosyl)-5-[(5-phospho-beta-D-ribosylamino)methylideneamino]imidazole-4-carboxamide = 5-[(5-phospho-1-deoxy-D-ribulos-1-ylimino)methylamino]-1-(5-phospho-beta-D-ribosyl)imidazole-4-carboxamide [RHEA:15469]
Step 5 of 9: imidazole glycerol-phosphate synthase (EC 4.3.2.10). Genes: hisF (SAMN05421643_10934, A0A1H3JFM6)
  5-[(5-phospho-1-deoxy-D-ribulos-1-ylimino)methylamino]-1-(5-phospho-beta-D-ribosyl)imidazole-4-carboxamide + L-glutamine = D-erythro-1-(imidazol-4-yl)glycerol 3-phosphate + 5-amino-1-(5-phospho-beta-D-ribosyl)imidazole-4-carboxamide + L-glutamate + H(+) [RHEA:24793]
Step 5 of 9: imidazole glycerol-phosphate synthase (EC 4.3.2.10); glutaminase (EC 3.5.1.2). Genes: hisH (SAMN05421643_10925, A0A1H3JG47)
  5-[(5-phospho-1-deoxy-D-ribulos-1-ylimino)methylamino]-1-(5-phospho-beta-D-ribosyl)imidazole-4-carboxamide + L-glutamine = D-erythro-1-(imidazol-4-yl)glycerol 3-phosphate + 5-amino-1-(5-phospho-beta-D-ribosyl)imidazole-4-carboxamide + L-glutamate + H(+) [RHEA:24793]
  L-glutamine + H2O = L-glutamate + NH4(+) [RHEA:15889]
Step 6 of 9: imidazoleglycerol-phosphate dehydratase (EC 4.2.1.19). Genes: hisB (SAMN05421643_10924, A0A1H3JEN3)
  D-erythro-1-(imidazol-4-yl)glycerol 3-phosphate = 3-(imidazol-4-yl)-2-oxopropyl phosphate + H2O [RHEA:11040]
Step 7 of 9: histidinol-phosphate transaminase (EC 2.6.1.9). Genes: hisC (SAMN05421643_11192, A0A1H3K762), hisC (SAMN05421643_11947, A0A1H3LR23)
  L-histidinol phosphate + 2-oxoglutarate = 3-(imidazol-4-yl)-2-oxopropyl phosphate + L-glutamate [RHEA:23744]
Step 9 of 9: histidinol dehydrogenase (EC 1.1.1.23). Genes: hisD (SAMN05421643_11948, A0A1H3LQ41)
  L-histidinol + 2 NAD(+) + H2O = L-histidine + 2 NADH + 3 H(+) [RHEA:20641]

Not placed at a step:
Other members. Genes: hisZ (SAMN05421643_11170, A0A1H3K6N4)
